MapMan bin: Protein homeostasis > ubiquitin-proteasome system > ubiquitin-fold protein deconjugation > SUMO deconjugation > protease (SPF)
Species: Lupinus albus
Database: MapMan bin assignment (PLAZA 5.0)
Identifier: 19.2.3.2.2
Parent bin: Protein homeostasis > ubiquitin-proteasome system > ubiquitin-fold protein deconjugation > SUMO deconjugation

Genes assigned to this bin (3):
- Lalb_Chr18g0060411
- Lalb_Chr11g0065021
- Lalb_Chr08g0242481
